EMBL GEMs Lutibacter profundi LP1: Purine and Pyrimidine Biosynthesis
Organism: Lutibacter profundi LP1
23 reactions and 21 genes.
The model file names no subsystems; reactions are grouped by the subsystem or pathway that their identifiers have in BiGG, VMH, KEGG or MetaCyc, so a group may be only a fragment of its pathway.

reaction | equation | compartment | EC | gene rule | PMID
Aspartate carbamoyltransferase | L-Aspartate + Carbamoyl phosphate => N-Carbamoyl-L-aspartate + H+ + Phosphate | cytosol | 2.1.3.2 | WP_068206753.1 | -
Dihydroorotase | (S)-Dihydroorotate + H2O <=> N-Carbamoyl-L-aspartate + H+ | cytosol | 3.5.2.3 | WP_068206349.1 or WP_068208513.1 | -
CTP synthase (glutamine) | ATP + L-Glutamine + H2O + UTP => ADP + CTP + L-Glutamate + 2 H+ + Phosphate | cytosol | 6.3.4.2 | WP_068205534.1 | -
Dihydoorotic acid dehydrogenase (quinone8) | (S)-Dihydroorotate + Ubiquinone-8 => Orotate + Ubiquinol-8 | cytosol | - | WP_068205947.1 | -
Orotate phosphoribosyltransferase | Orotidine 5'-phosphate + Diphosphate <=> Orotate + 5-Phospho-alpha-D-ribose 1-diphosphate | cytosol | 2.4.2.10 | WP_068206727.1 | -
Glutamine phosphoribosyldiphosphate amidotransferase | L-Glutamine + H2O + 5-Phospho-alpha-D-ribose 1-diphosphate => L-Glutamate + Diphosphate + 5-Phospho-beta-D-ribosylamine | cytosol | 2.4.2.14 | WP_068208306.1 | -
Phosphoribosylglycinamide synthase | ATP + Glycine + 5-Phospho-beta-D-ribosylamine <=> ADP + N1-(5-Phospho-D-ribosyl)glycinamide + H+ + Phosphate | cytosol | 6.3.4.13 | WP_068208874.1 | -
Phosphoribosylglycinamide formyltransferase | 10-Formyltetrahydrofolate + N1-(5-Phospho-D-ribosyl)glycinamide <=> N2-Formyl-N1-(5-phospho-D-ribosyl)glycinamide + H+ + 5,6,7,8-Tetrahydrofolate | cytosol | 2.1.2.2 | WP_068209184.1 | -
Phosphoribosylformylglycinamidine synthase | ATP + N2-Formyl-N1-(5-phospho-D-ribosyl)glycinamide + L-Glutamine + H2O => ADP + 2-(Formamido)-N1-(5-phospho-D-ribosyl)acetamidine + L-Glutamate + H+ + Phosphate | cytosol | 6.3.5.3 | WP_068205981.1 | -
Phosphoribosylaminoimidazole synthase | ATP + 2-(Formamido)-N1-(5-phospho-D-ribosyl)acetamidine => ADP + 5-amino-1-(5-phospho-D-ribosyl)imidazole + 2 H+ + Phosphate | cytosol | 6.3.3.1 | WP_068208874.1 or WP_068210725.1 | -
Phosphoribosylaminoimidazolecarboxamide formyltransferase | 10-Formyltetrahydrofolate + 5-Amino-1-(5-Phospho-D-ribosyl)imidazole-4-carboxamide <=> 5-Formamido-1-(5-phospho-D-ribosyl)imidazole-4-carboxamide + 5,6,7,8-Tetrahydrofolate | cytosol | 2.1.2.3 | WP_068210318.1 | -
IMP cyclohydrolase | H2O + IMP <=> 5-Formamido-1-(5-phospho-D-ribosyl)imidazole-4-carboxamide | cytosol | 3.5.4.10 | WP_068210318.1 | -
Dihydroorotic acid (menaquinone-8) | (S)-Dihydroorotate + Menaquinone 8 => Menaquinol 8 + Orotate | cytosol | - | WP_068205947.1 | -
Dihydoorotic acid dehydrogenase  irreversible | (S)-Dihydroorotate + O2 => Hydrogen peroxide + Orotate | cytosol | 1.3.99.11 | WP_068205947.1 | -
Orotidine-5'-phosphate decarboxylase | H+ + Orotidine 5'-phosphate => CO2 + UMP | cytosol | 4.1.1.23 | WP_068210556.1 | -
Phosphoribosylaminoimidazolesuccinocarboxamide synthase | 5-amino-1-(5-phospho-D-ribosyl)imidazole-4-carboxylate + L-Aspartate + ATP => (S)-2-[5-Amino-1-(5-phospho-D-ribosyl)imidazole-4-carboxamido]succinate + ADP + H+ + Phosphate | cytosol | 6.3.2.6 | WP_068205530.1 | -
Adenylosuccinate lyase | (S)-2-[5-Amino-1-(5-phospho-D-ribosyl)imidazole-4-carboxamido]succinate <=> 5-Amino-1-(5-Phospho-D-ribosyl)imidazole-4-carboxamide + Fumarate | cytosol | 4.3.2.2 | WP_068206529.1 | -
Adenylsuccinate lyase | N6-(1,2-Dicarboxyethyl)-AMP <=> AMP + Fumarate | cytosol | 4.3.2.2 | WP_068206529.1 | -
Adenylosuccinate synthase | L-Aspartate + GTP + IMP => N6-(1,2-Dicarboxyethyl)-AMP + GDP + 2 H+ + Phosphate | cytosol | 6.3.4.4 | WP_068211329.1 | -
Guanylate kinase  GMPdATP | DATP + GMP <=> DADP + GDP | cytosol | 2.7.4.8 | WP_068209388.1 | -
GMP reductase | GMP + 2 H+ + NADPH => IMP + NADP+ + Ammonium | cytosol | 1.7.1.7 | WP_068205488.1 | -
IMP dehydrogenase | H2O + IMP + NAD+ => H+ + NADH + Xanthosine 5'-phosphate | cytosol | 1.1.1.205 | WP_068205937.1 or WP_068206021.1 | -
GMP synthase | ATP + L-Glutamine + H2O + Xanthosine 5'-phosphate => AMP + L-Glutamate + GMP + 2 H+ + Diphosphate | cytosol | 6.3.5.2 | WP_068210433.1 | -

Genes: WP_068206529.1, WP_068211329.1, WP_068210318.1, WP_068206753.1, WP_068205534.1, WP_068205947.1, WP_068206349.1, WP_068208513.1, WP_068209184.1, WP_068209388.1, WP_068208306.1, WP_068205488.1, WP_068210433.1, WP_068205937.1, WP_068206021.1, WP_068210556.1, WP_068206727.1, WP_068208874.1, WP_068210725.1, WP_068205530.1, WP_068205981.1